Methane metabolism in Pseudanabaenococcus habilitatus PCC 7502
Subsystem of KBase model GCF_000317085.1, a genome-scale metabolic model of Pseudanabaenococcus habilitatus PCC 7502. It holds 3 reactions and 4 genes.
The model file names no subsystems; reactions are grouped by the subsystem or pathway that their identifiers have in BiGG, VMH, KEGG or MetaCyc, so a group may be only a fragment of its pathway.

1. ATP:D-fructose-6-phosphate 1-phosphotransferase, EC 2.7.1.11
   ATP + D-fructose-6-phosphate <=> ADP + H+ + D-fructose-1,6-bisphosphate  (cytosol)
   Genes: SYN7502_RS13250

2. D-Fructose-1,6-bisphosphate 1-phosphohydrolase, EC 3.1.3.11
   H2O + D-fructose-1,6-bisphosphate => Phosphate + D-fructose-6-phosphate  (cytosol)
   Genes: SYN7502_RS13055 or SYN7502_RS11140

3. D-fructose-1,6-bisphosphate D-glyceraldehyde-3-phosphate-lyase (glycerone-phosphate-forming), EC 4.1.2.13
   D-fructose-1,6-bisphosphate <=> Glycerone-phosphate + Glyceraldehyde3-phosphate  (cytosol)
   Genes: SYN7502_RS03595

Genes: SYN7502_RS13250, SYN7502_RS13055, SYN7502_RS11140, SYN7502_RS03595